A KEGG organism pathway
Organism: Aerosticca soli (Prokaryotes > Bacteria > other Gammaproteobacteria > Aerosticca)
Projected from a reference pathway through KEGG orthologs, so not all of it need apply to this organism.
Only part of this genome's gene assignments is listed here.

Reactions:
* 4-Aminobutanoate <=> Succinate semialdehyde. 4-Aminobutanoate + 2-Oxoglutarate <=> Succinate semialdehyde + L-Glutamate (R01648, EC 2.6.1.19). Catalysed by 4-aminobutyrate aminotransferase / (S)-3-amino-2-methylpropionate transaminase / 5-aminovalerate transaminase: ALSL_1570.
* L-Glutamate <=> Ammonia + 2-Oxoglutarate. L-Glutamate + NAD+ + H2O <=> 2-Oxoglutarate + Ammonia + NADH + H+ (R00243, EC 1.4.1.2). Catalysed by glutamate dehydrogenase: ALSL_1598.
* L-Glutamate <=> Ammonia + 2-Oxoglutarate. L-Glutamate + NADP+ + H2O <=> 2-Oxoglutarate + Ammonia + NADPH + H+ (R00248, EC 1.4.1.13). Catalysed by glutamate synthase (NADPH) large chain: ALSL_2230; glutamate synthase (NADPH) small chain: ALSL_2229.
* L-Glutamine + 2-Oxoglutarate => L-Glutamate. 2 L-Glutamate + NADP+ <=> L-Glutamine + 2-Oxoglutarate + NADPH + H+ (R00114, EC 1.4.1.13). Catalysed by glutamate synthase (NADPH) large chain: ALSL_2230; glutamate synthase (NADPH) small chain: ALSL_2229.
* L-Glutamate => L-Glutamine. ATP + L-Glutamate + Ammonia <=> ADP + Orthophosphate + L-Glutamine (R00253, EC 6.3.1.2). Catalysed by glutamine synthetase: ALSL_0040.
* L-Glutamine => Ammonia + L-Glutamate. L-Glutamine + H2O <=> L-Glutamate + Ammonia (R00256, EC 6.3.5.5). Catalysed by carbamoyl-phosphate synthase large subunit: ALSL_1148; carbamoyl-phosphate synthase small subunit: ALSL_1147.
* L-Glutamine => Carbamoyl phosphate. 2 ATP + L-Glutamine + HCO3- + H2O <=> 2 ADP + Orthophosphate + L-Glutamate + Carbamoyl phosphate (R00575, EC 6.3.5.5). Catalysed by carbamoyl-phosphate synthase large subunit: ALSL_1148; carbamoyl-phosphate synthase small subunit: ALSL_1147.
* 2-Oxoglutaramate => 2-Oxoglutarate. 2-Oxoglutaramate + H2O <=> 2-Oxoglutarate + Ammonia (R00269, EC 3.5.1.3). Catalysed by omega-amidase: ALSL_1790.
* L-Glutamine => D-Glucosamine 6-phosphate. L-Glutamine + D-Fructose 6-phosphate <=> L-Glutamate + D-Glucosamine 6-phosphate (R00768, EC 2.6.1.16). Catalysed by glutamine---fructose-6-phosphate transaminase (isomerizing): ALSL_0345, ALSL_2382.
* L-Glutamine => 5-Phosphoribosylamine. 5-Phosphoribosylamine + Diphosphate + L-Glutamate <=> L-Glutamine + 5-Phospho-alpha-D-ribose 1-diphosphate + H2O (R01072, EC 2.4.2.14). Catalysed by amidophosphoribosyltransferase: ALSL_1549.
* (S)-1-Pyrroline-5-carboxylate <=> L-Glutamate. (S)-1-Pyrroline-5-carboxylate + NAD+ + 2 H2O <=> L-Glutamate + NADH + H+ (R00707, EC 1.2.1.88). Catalysed by RHH-type transcriptional regulator, proline utilization regulon repressor / proline dehydrogenase / delta 1-pyrroline-5-carboxylate dehydrogenase: ALSL_0378.
* (S)-1-Pyrroline-5-carboxylate <=> L-Glutamate. (S)-1-Pyrroline-5-carboxylate + NADP+ + 2 H2O <=> L-Glutamate + NADPH + H+ (R00708, EC 1.2.1.88). Catalysed by RHH-type transcriptional regulator, proline utilization regulon repressor / proline dehydrogenase / delta 1-pyrroline-5-carboxylate dehydrogenase: ALSL_0378.
* L-Alanine <=> Pyruvate. L-Alanine + 2-Oxoglutarate <=> Pyruvate + L-Glutamate (R00258, EC 2.6.1.2). Catalysed by alanine-synthesizing transaminase: ALSL_0151.
* Pyruvate => L-Alanine. L-Alanine + NAD+ + H2O <=> Pyruvate + Ammonia + NADH + H+ (R00396, EC 1.4.1.1). Catalysed by alanine dehydrogenase: ALSL_1608.
* 2-Oxosuccinamate => Oxaloacetate. 2-Oxosuccinamate + H2O <=> Oxaloacetate + Ammonia (R00348, EC 3.5.1.3). Catalysed by omega-amidase: ALSL_1790.
* L-Aspartate <=> Oxaloacetate. L-Aspartate + 2-Oxoglutarate <=> Oxaloacetate + L-Glutamate (R00355, EC 2.6.1.1). Catalysed by aspartate aminotransferase: ALSL_1628.
* L-Asparagine => L-Aspartate. L-Asparagine + H2O <=> L-Aspartate + Ammonia (R00485, EC 3.5.1.1). Catalysed by L-asparaginase: ALSL_0922; L-asparaginase / beta-aspartyl-peptidase: ALSL_2055.
* L-Aspartate <=> L-Asparagine. ATP + L-Aspartate + L-Glutamine + H2O <=> AMP + Diphosphate + L-Asparagine + L-Glutamate (R00578, EC 6.3.5.4). Catalysed by asparagine synthase (glutamine-hydrolysing): ALSL_1338.
* L-Aspartate => N6-(1,2-Dicarboxyethyl)-AMP. GTP + IMP + L-Aspartate <=> GDP + Orthophosphate + N6-(1,2-Dicarboxyethyl)-AMP (R01135, EC 6.3.4.4). Catalysed by adenylosuccinate synthase: ALSL_1995.
* N6-(1,2-Dicarboxyethyl)-AMP => Fumarate. N6-(1,2-Dicarboxyethyl)-AMP <=> Fumarate + AMP (R01083, EC 4.3.2.2). Catalysed by adenylosuccinate lyase: ALSL_0641.
* L-Aspartate => N-Carbamoyl-L-aspartate. Carbamoyl phosphate + L-Aspartate <=> Orthophosphate + N-Carbamoyl-L-aspartate (R01397, EC 2.1.3.2). Catalysed by aspartate carbamoyltransferase catalytic subunit: ALSL_1452.
* L-Aspartate => N-(L-Arginino)succinate. ATP + L-Citrulline + L-Aspartate <=> AMP + Diphosphate + N-(L-Arginino)succinate (R01954, EC 6.3.4.5). Catalysed by argininosuccinate synthase: ALSL_1198.
* N-(L-Arginino)succinate => Fumarate. N-(L-Arginino)succinate <=> Fumarate + L-Arginine (R01086, EC 4.3.2.1). Catalysed by argininosuccinate lyase: ALSL_1203.

Name of this pathway: Alanine, aspartate and glutamate metabolism - Aerosticca soli
KEGG pathway rbd00250
Class: Metabolism > Amino acid metabolism
